# Cysteine and methionine metabolism - Schleiferilactobacillus harbinensis
KEGG pathway lhb00270
Organism: Schleiferilactobacillus harbinensis (Prokaryotes > Bacteria > Bacilli > Schleiferilactobacillus)
Projected from a reference pathway through KEGG orthologs, so not all of it need apply to this organism.
Class: Metabolism > Amino acid metabolism

Cysteine and methionine are sulfur-containing amino acids. Cysteine is synthesized from serine through different pathways in different organism groups. In bacteria and plants, cysteine is converted from serine (via acetylserine) by transfer of hydrogen sulfide. In animals, methionine-derived homocysteine is used as sulfur source and its condensation product with serine (cystathionine) is converted to cysteine. Cysteine is metabolized to pyruvate in multiple routes. Methionine is an essential amino acid, which animals cannot synthesize. In bacteria and plants, methionine is synthesized from aspartate. S-Adenosylmethionine (SAM), synthesized from methionine and ATP, is a methyl group donor in many important transfer reactions including DNA methylation for regulation of gene expression. SAM may also be used to regenerate methionine in the methionine salvage pathway.

## Methionine biosynthesis, aspartate => homoserine => methionine (module M00017, partly present)
1) L-Aspartate => 4-Phospho-L-aspartate. ATP + L-Aspartate <=> ADP + 4-Phospho-L-aspartate (R00480, EC 2.7.2.4). Catalysed by aspartate kinase: D1010_13740.
2) 4-Phospho-L-aspartate => L-Aspartate 4-semialdehyde. Reaction R02291. No gene is listed for this step.
3) L-Aspartate 4-semialdehyde <=> L-Homoserine. L-Homoserine + NAD+ <=> L-Aspartate 4-semialdehyde + NADH + H+ (R01773, EC 1.1.1.3). Catalysed by homoserine dehydrogenase: D1010_13730. Alternatively: L-Homoserine + NADP+ <=> L-Aspartate 4-semialdehyde + NADPH + H+ (R01775, EC 1.1.1.3). Catalysed by homoserine dehydrogenase: D1010_13730.
4) L-Homoserine <=> O-Succinyl-L-homoserine. Succinyl-CoA + L-Homoserine <=> CoA + O-Succinyl-L-homoserine (R01777, EC 2.3.1.46). Catalysed by homoserine O-succinyltransferase/O-acetyltransferase: D1010_13735.
5) O-Succinyl-L-homoserine => L-Cystathionine. Reaction R03260. No gene is listed for this step.
6) From the product of step 3: L-Homoserine => O-Phospho-L-homoserine. Reaction R01771. No gene is listed for this step.
7) O-Phospho-L-homoserine => L-Cystathionine. Reaction R13363. No gene is listed for this step.
8) L-Cystathionine => L-Homocysteine. L-Cystathionine + H2O <=> L-Homocysteine + Ammonia + Pyruvate (R01286, EC 4.4.1.13). Catalysed by cysteine-S-conjugate beta-lyase: D1010_15230; cysteine-S-conjugate beta-lyase: D1010_15225, D1010_04335, D1010_12430.
9) L-Homocysteine => L-Methionine. Reaction R00946 or R04405. No gene is listed for this step.

## Cysteine biosynthesis, methionine => cysteine (module M00609, partly present)
1) L-Methionine => S-Adenosyl-L-methionine. Orthophosphate + Diphosphate + S-Adenosyl-L-methionine <=> ATP + L-Methionine + H2O (R00177, EC 2.5.1.6). Catalysed by S-adenosylmethionine synthetase: D1010_06810.
2) S-Adenosyl-L-methionine => S-Adenosyl-L-homocysteine. Reaction R10404. No gene is listed for this step.
3) S-Adenosyl-L-homocysteine => S-Ribosyl-L-homocysteine. S-Adenosyl-L-homocysteine + H2O <=> S-Ribosyl-L-homocysteine + Adenine (R00194, EC 3.2.2.9). Catalysed by adenosylhomocysteine nucleosidase: D1010_08030.
4) S-Ribosyl-L-homocysteine => L-Homocysteine. S-Ribosyl-L-homocysteine <=> (S)-4,5-Dihydroxypentane-2,3-dione + L-Homocysteine (R01291, EC 4.4.1.21). Catalysed by S-ribosylhomocysteine lyase: D1010_02600.
5) L-Homocysteine => L-Cystathionine. Reaction R10305. No gene is listed for this step.
6) L-Cystathionine <=> L-Cysteine. Reaction R01001. No gene is listed for this step.

## Further reactions
* 5'-Methylthioadenosine => 5-Methylthio-D-ribose. 5'-Methylthioadenosine + H2O <=> Adenine + 5-Methylthio-D-ribose (R01401, EC 3.2.2.9). Catalysed by adenosylhomocysteine nucleosidase: D1010_08030.
* L-Homoserine => O-Acetyl-L-homoserine. Acetyl-CoA + L-Homoserine <=> CoA + O-Acetyl-L-homoserine (R01776, EC 2.3.1.31). Catalysed by homoserine O-succinyltransferase/O-acetyltransferase: D1010_13735.
* 2-Oxobutanoate <=> (S)-2-Aminobutanoate. (S)-2-Aminobutanoate + 2-Oxoglutarate <=> 2-Oxobutanoate + L-Glutamate (R10991, EC 2.6.1.42). Catalysed by branched-chain amino acid aminotransferase: D1010_00605.
* L-Cysteine <=> Pyruvate. L-Cysteine + H2O <=> Hydrogen sulfide + Pyruvate + Ammonia (R00782, EC 4.4.1.13). Catalysed by cysteine-S-conjugate beta-lyase: D1010_15230; cysteine-S-conjugate beta-lyase: D1010_15225, D1010_04335, D1010_12430.
* Mercaptopyruvate => 3-Mercaptolactate. 3-Mercaptolactate + NAD+ <=> Mercaptopyruvate + NADH + H+ (R03104, EC 1.1.1.27). Catalysed by L-lactate dehydrogenase: D1010_02700, D1010_03815, D1010_04045.
* L-Cystine => Thiocysteine. L-Cystine + H2O <=> Pyruvate + Ammonia + Thiocysteine (R02408, EC 4.4.1.13). Catalysed by cysteine-S-conjugate beta-lyase: D1010_15230; cysteine-S-conjugate beta-lyase: D1010_15225, D1010_04335, D1010_12430.
* L-Serine => Dehydroalanine. L-Serine <=> Dehydroalanine + H2O (R00590, EC 4.3.1.17). Catalysed by L-serine dehydratase: sdaAB (D1010_00420), sdaAA (D1010_00425).
